Menaquinone biosynthesis in Tenacibaculum todarodis

Class: Quinol/quinone metabolism. Proteins placed by automatic annotation (unreviewed entries).

Sub-pathway: menaquinol from 1,4-dihydroxy-2-naphthoate
Step 1 of 2: 1,4-dihydroxy-2-naphthoate polyprenyltransferase (EC 2.5.1.74). Genes: menA (LPB136_05960, A0A1L3JII3)
  an all-trans-polyprenyl diphosphate + 1,4-dihydroxy-2-naphthoate + H(+) = a 2-demethylmenaquinol + CO2 + diphosphate [RHEA:26478]
Step 2 of 2: demethylmenaquinone methyltransferase (EC 2.1.1.163). Genes: menG (LPB136_07635, A0A1L3JJD5)
  a 2-demethylmenaquinol + S-adenosyl-L-methionine = a menaquinol + S-adenosyl-L-homocysteine + H(+) [RHEA:42640]

Not placed at a step:
Member: 2-succinyl-5-enolpyruvyl-6-hydroxy-3-cyclohexene-1-carboxylic-acid synthase (EC 2.2.1.9). Genes: menD (LPB136_02285, A0A1L3JGL0)
  isochorismate + 2-oxoglutarate + H(+) = 5-enolpyruvoyl-6-hydroxy-2-succinyl-cyclohex-3-ene-1-carboxylate + CO2 [RHEA:25593]
Member: 1,4-dihydroxy-2-naphthoyl-CoA synthase (EC 4.1.3.36). Genes: menB (LPB136_02300, A0A1L3JGM2)
  2-succinylbenzoyl-CoA + H(+) = 1,4-dihydroxy-2-naphthoyl-CoA + H2O [RHEA:26562]
